FMN biosynthesis in Xenorhabdus cabanillasii

Class: Cofactor biosynthesis. Proteins placed by automatic annotation (unreviewed entries).

Sub-pathway: FMN from riboflavin (ATP route)
Step 1 of 1: riboflavin kinase (EC 2.7.1.26); FAD synthase (EC 2.7.7.2). Genes: BDD26_0753 (A0A3D9U9N3)
  riboflavin + ATP = FMN + ADP + H(+) [RHEA:14357]
  FMN + ATP + H(+) = FAD + diphosphate [RHEA:17237]
